# Amino acid metabolism > biosynthesis > glutamate family > glutamate-derived amino acids > arginine > argininosuccinate lyase

Organism: Lotus japonicus
Source: MapMan bin assignment (PLAZA 5.0)

Genes assigned to this bin (1):
- Lj1g0000709

Identifier: 4.1.1.1.2.4
Parent bin: Amino acid metabolism > biosynthesis > glutamate family > glutamate-derived amino acids > arginine
